Heme O biosynthesis in Bremerella cremea

Class: Porphyrin-containing compound metabolism. Proteins placed by automatic annotation (unreviewed entries).

Sub-pathway: heme O from protoheme
Step 1 of 1: heme o synthase (EC 2.5.1.141). Genes: cyoE (DTL42_21060, A0A368KK59)
  heme b + (2E,6E)-farnesyl diphosphate + H2O = Fe(II)-heme o + diphosphate [RHEA:28070]
